# Propanoate metabolism - Dalotia coriaria (greenhouse rove beetle)
KEGG pathway dcor00640
Organism: Dalotia coriaria (greenhouse rove beetle) (Eukaryotes > Animals > Insects > Coleoptera)
Derived from the reference map by orthology, which does not show that the pathway is active here.
Only part of this genome's gene assignments is listed here.
Class: Metabolism > Carbohydrate metabolism

[Malonate semialdehyde pathway, propanoyl-CoA => acetyl-CoA (module M00013, partly present)]
(1) Propanoyl-CoA <=> Propenoyl-CoA. Propanoyl-CoA + Oxygen <=> Propenoyl-CoA + Hydrogen peroxide (R12356, EC 1.3.3.6). Catalysed by acyl-CoA oxidase: 135789419, 135797283.
(2) Propenoyl-CoA <=> 3-Hydroxypropionyl-CoA. Reaction R03045.
(3) 3-Hydroxypropionyl-CoA => 3-Hydroxypropanoate. Reaction R03158.
(4) 3-Hydroxypropanoate <=> 3-Oxopropanoate. 3-Hydroxypropanoate + NAD+ <=> 3-Oxopropanoate + NADH + H+ (R01608, EC 1.1.1.59). Catalysed by 3-hydroxyisobutyrate/3-hydroxypropionate dehydrogenase: 135799379.
(5) 3-Oxopropanoate => Acetyl-CoA. 3-Oxopropanoate + CoA + NAD+ <=> Acetyl-CoA + CO2 + NADH + H+ (R00705, EC 1.2.1.18, 1.2.1.27). Catalysed by malonate-semialdehyde dehydrogenase (acetylating) / methylmalonate-semialdehyde dehydrogenase: 135792970. Alternatively: 3-Oxopropanoate + CoA + NADP+ <=> Acetyl-CoA + CO2 + NADPH + H+ (R00706, EC 1.2.1.18). Catalysed by malonate-semialdehyde dehydrogenase (acetylating) / methylmalonate-semialdehyde dehydrogenase: 135792970.

[Further reactions]
* Propanoyl-CoA <=> Propionyladenylate. Propionyladenylate + CoA <=> AMP + Propanoyl-CoA (R00926, EC 6.2.1.1, 6.2.1.17). Catalysed by acetyl-CoA synthetase: AcCoAS (135794606); propionyl-CoA synthetase: 135797474.
* Propionyladenylate <=> Propanoate. ATP + Propanoate <=> Diphosphate + Propionyladenylate (R01354, EC 6.2.1.1, 6.2.1.17). Catalysed by acetyl-CoA synthetase: AcCoAS; propionyl-CoA synthetase: 135797474.
* Thiamin diphosphate + 2-Oxobutanoate => 2-(alpha-Hydroxypropyl)thiamine diphosphate. 2-Oxobutanoate + Thiamin diphosphate <=> 2-(alpha-Hydroxypropyl)thiamine diphosphate + CO2 (R10996, EC 1.2.4.4). Catalysed by 2-oxoisovalerate dehydrogenase E1 component subunit beta: BckdhB (135790617).
* 2-(alpha-Hydroxypropyl)thiamine diphosphate + Enzyme N6-(lipoyl)lysine <=> Enzyme N6-(S-propyldihydrolipoyl)lysine + Thiamin diphosphate (R10997, EC 1.2.4.4). Catalysed by 2-oxoisovalerate dehydrogenase E1 component subunit beta: BckdhB.
* Enzyme N6-(dihydrolipoyl)lysine => Enzyme N6-(lipoyl)lysine. Enzyme N6-(dihydrolipoyl)lysine + NAD+ <=> Enzyme N6-(lipoyl)lysine + NADH + H+ (R07618, EC 1.8.1.4). Catalysed by dihydrolipoyl dehydrogenase: 135789980.
* (S)-Methylmalonate semialdehyde => Propanoyl-CoA. (S)-Methylmalonate semialdehyde + CoA + NAD+ <=> Propanoyl-CoA + CO2 + NADH + H+ (R00935, EC 1.2.1.27). Catalysed by malonate-semialdehyde dehydrogenase (acetylating) / methylmalonate-semialdehyde dehydrogenase: 135792970.
* Succinate <=> Succinyl-CoA. GTP + Succinate + CoA <=> GDP + Orthophosphate + Succinyl-CoA (R00432, EC 6.2.1.4). Catalysed by succinyl-CoA synthetase alpha subunit: Scsalpha1 (135797297); succinyl-CoA synthetase beta subunit: ScsbetaA (135795795), ScsbetaG (135797269).
